Organism: Chromobacterium violaceum ATCC 12472, genome GCF_000007705.1 (Betaproteobacteria); 18 of 23 orthologous groups of one pathway present.

- AroGA, 3-deoxy-D-arabino-heptulosonate 7-phosphate (DAHP) synthase (COG2876; EC 2.5.1.54): CV_RS11530 (WP_011135905.1, 315 aa)
  D-erythrose 4-phosphate + phosphoenolpyruvate + H2O = 7-phospho-2-dehydro-3-deoxy-D-arabino-heptonate + phosphate
- AroG1, 3-deoxy-D-arabino-heptulosonate 7-phosphate (DAHP) synthase (COG0722; EC 2.5.1.54): CV_RS00790 (WP_011133728.1, 352 aa), CV_RS07225 (WP_011135033.1, 368 aa)
  D-erythrose 4-phosphate + phosphoenolpyruvate + H2O = 7-phospho-2-dehydro-3-deoxy-D-arabino-heptonate + phosphate
- AroB, 3-dehydroquinate synthetase (COG0337; EC 4.2.3.4): CV_RS04055 (WP_011134382.1, 359 aa), CV_RS13870 (WP_011136380.1, 426 aa)
  7-phospho-2-dehydro-3-deoxy-D-arabino-heptonate = 3-dehydroquinate + phosphate
- AroQ, 3-dehydroquinate dehydratase (COG0757; EC 4.2.1.10): CV_RS04815 (WP_011134542.1, 156 aa)
  3-dehydroquinate = 3-dehydroshikimate + H2O
- AroE, Shikimate 5-dehydrogenase (COG0169; EC 1.1.1.25): CV_RS17760 (WP_011137134.1, 273 aa)
  shikimate + NADP(+) = 3-dehydroshikimate + NADPH + H(+)
- AroK, Shikimate kinase (COG0703; EC 2.7.1.71): CV_RS04060 (WP_011134383.1, 184 aa)
  shikimate + ATP = 3-phosphoshikimate + ADP + H(+)
- AroA, 5-enolpyruvylshikimate-3-phosphate synthase (COG0128; EC 2.5.1.19): CV_RS14940 (WP_043596417.1, 429 aa)
  3-phosphoshikimate + phosphoenolpyruvate = 5-O-(1-carboxyvinyl)-3-phosphoshikimate + phosphate
- AroC, Chorismate synthase (COG0082; EC 4.2.3.5): CV_RS05830 (WP_011134742.1, 366 aa)
  5-O-(1-carboxyvinyl)-3-phosphoshikimate = chorismate + phosphate
- PheA, Chorismate mutase (COG1605; EC 5.4.99.5): CV_RS11515 (WP_011135902.1, 357 aa)
  chorismate = prephenate
- PheA2, Prephenate dehydratase (COG0077; EC 4.2.1.51): CV_RS11515 (WP_011135902.1, 357 aa)
  prephenate + H(+) = 3-phenylpyruvate + CO2 + H2O
- TyrA, Prephenate dehydrogenase (COG0287; EC 1.3.1.12): CV_RS16805 (WP_011136954.1, 296 aa)
  prephenate + NAD(+) = 3-(4-hydroxyphenyl)pyruvate + CO2 + NADH
- TrpE, Anthranilate/para-aminobenzoate synthases component I (COG0147): CV_RS02785 (WP_011134123.1, 442 aa), CV_RS10665 (WP_011135727.1, 488 aa), CV_RS16825 (WP_011136958.1, 430 aa)
- PabA, Anthranilate/para-aminobenzoate synthase component II (glutamine amidotransferase) (COG0512): CV_RS10645 (WP_011135723.1, 189 aa)
- TrpD, Anthranilate phosphoribosyltransferase glycosyltransferase domain (COG0547; EC 2.4.2.18): CV_RS10635 (WP_011135721.1, 342 aa)
  N-(5-phospho-beta-D-ribosyl)anthranilate + diphosphate = 5-phospho-alpha-D-ribose 1-diphosphate + anthranilate
- TrpF, Phosphoribosylanthranilate isomerase (COG0135; EC 5.3.1.24): CV_RS13545 (WP_011136310.1, 206 aa)
  N-(5-phospho-beta-D-ribosyl)anthranilate = 1-(2-carboxyphenylamino)-1-deoxy-D-ribulose 5-phosphate
- TrpC, Indole-3-glycerol phosphate synthase (COG0134; EC 4.1.1.48): CV_RS13295 (WP_011136259.1, 265 aa)
  1-(2-carboxyphenylamino)-1-deoxy-D-ribulose 5-phosphate + H(+) = (1S,2R)-1-C-(indol-3-yl)glycerol 3-phosphate + CO2 + H2O
- TrpA, Tryptophan synthase alpha chain (COG0159; EC 4.2.1.20): CV_RS13535 (WP_011136308.1, 262 aa)
  (1S,2R)-1-C-(indol-3-yl)glycerol 3-phosphate + L-serine = D-glyceraldehyde 3-phosphate + L-tryptophan + H2O
- TrpB, Tryptophan synthase beta chain (COG0133; EC 4.2.1.20): CV_RS13540 (WP_011136309.1, 400 aa)
  (1S,2R)-1-C-(indol-3-yl)glycerol 3-phosphate + L-serine = D-glyceraldehyde 3-phosphate + L-tryptophan + H2O
Not found in this genome: AroG2 (COG3200), AroD (COG0710), AroK2 (COG1685), AroH (COG4401), TrpB2 (COG1350)

Pathway or system: Aromatic amino acid biosynthesis.
